One subsystem of EMBL GEMs Cupriavidus gilardii CR3, a genome-scale metabolic model of Cupriavidus gilardii CR3: 170 reactions and 115 genes (part 2 of 2).
The model file names no subsystems; reactions are grouped by the subsystem or pathway that their identifiers have in BiGG, VMH, KEGG or MetaCyc, so a group may be only a fragment of its pathway.

reaction | equation | compartment | EC | gene rule | PMID
Methanesulfonate transport via ABC system (periplasm) | ATP [cytosol] + H2O [cytosol] + Methanesulfonate [periplasm] → ADP [cytosol] + H+ [cytosol] + Methanesulfonate [cytosol] + Phosphate [cytosol] | several | - | (WP_053822070.1 and WP_053822429.1 and FOB47_RS06040) or (WP_053823741.1 and WP_053823751.1 and WP_082371762.1) or (WP_053823751.1 and FOB47_RS06040 and WP_082371762.1) or (FOB47_RS06040 and WP_053824045.1 and WP_082371762.1) or (FOB47_RS03490 and WP_053824192.1 and FOB47_RS03495) | -
Nickel transport out via antiport (periplasm) | Nickel [cytosol] + H+ [periplasm] + Potassium [periplasm] → H+ [cytosol] + Potassium [cytosol] + Nickel [periplasm] | several | - | czcC and czcB and WP_053821797.1 and WP_053824348.1 | -
Nitrate transport via ABC system (periplasm) | ATP [cytosol] + H2O [cytosol] + Nitrate [periplasm] → ADP [cytosol] + H+ [cytosol] + Nitrate [cytosol] + Phosphate [cytosol] | several | 3.6.3.26 | WP_053821019.1 and WP_053821986.1 and WP_053824590.1 | -
Nitrate transport in via proton symport (periplasm) | H+ [periplasm] + Nitrate [periplasm] → H+ [cytosol] + Nitrate [cytosol] | several | - | FOB47_RS11540 | -
Oxaloacetate transport via proton symport 2 H  periplasm | 2 H+ [periplasm] + Oxaloacetate [periplasm] → 2 H+ [cytosol] + Oxaloacetate [cytosol] | several | - | FOB47_RS24630 or WP_053823750.1 or WP_053824247.1 | -
Orotate transport via proton symport (2 H) (periplasm) | 2 H+ [periplasm] + Orotate [periplasm] → 2 H+ [cytosol] + Orotate [cytosol] | several | - | FOB47_RS24630 or WP_053823750.1 | -
Oxalate:Formate antiporter (periplasm) | Formate [cytosol] + Oxalate [periplasm] ⇌ Oxalate [cytosol] + Formate [periplasm] | several | - | WP_053820825.1 | -
Phosphatidate transport via ABC system (n-C12:0, periplasm) | ATP [cytosol] + H2O [cytosol] + 1,2-didodecanoyl-sn-glycerol 3-phosphate [cytosol] → ADP [cytosol] + H+ [cytosol] + Phosphate [cytosol] + 1,2-didodecanoyl-sn-glycerol 3-phosphate [periplasm] | several | - | WP_053821344.1 or WP_053823014.1 | -
Phosphatidate transport via ABC system (n-C14:0, periplasm) | ATP [cytosol] + H2O [cytosol] + 1,2-ditetradecanoyl-sn-glycerol 3-phosphate [cytosol] → ADP [cytosol] + H+ [cytosol] + Phosphate [cytosol] + 1,2-ditetradecanoyl-sn-glycerol 3-phosphate [periplasm] | several | - | WP_053821344.1 or WP_053823014.1 | -
Phosphatidate transport via ABC system (n-C14:1, periplasm) | ATP [cytosol] + H2O [cytosol] + 1,2-ditetradec-7-enoyl-sn-glycerol 3-phosphate [cytosol] → ADP [cytosol] + H+ [cytosol] + Phosphate [cytosol] + 1,2-ditetradec-7-enoyl-sn-glycerol 3-phosphate [periplasm] | several | - | WP_053821344.1 or WP_053823014.1 | -
Phosphatidate transport via ABC system (n-C16:0, periplasm) | ATP [cytosol] + H2O [cytosol] + 1,2-dihexadecanoyl-sn-glycerol 3-phosphate [cytosol] → ADP [cytosol] + H+ [cytosol] + Phosphate [cytosol] + 1,2-dihexadecanoyl-sn-glycerol 3-phosphate [periplasm] | several | - | WP_053821344.1 or WP_053823014.1 | -
Phosphatidate transport via ABC system (n-C16:1, periplasm) | ATP [cytosol] + H2O [cytosol] + 1,2-dihexadec-9-enoyl-sn-glycerol 3-phosphate [cytosol] → ADP [cytosol] + H+ [cytosol] + Phosphate [cytosol] + 1,2-dihexadec-9-enoyl-sn-glycerol 3-phosphate [periplasm] | several | - | WP_053821344.1 or WP_053823014.1 | -
Phosphatidate transport via ABC system (n-C18:0, periplasm) | ATP [cytosol] + H2O [cytosol] + 1,2-dioctadecanoyl-sn-glycerol 3-phosphate [cytosol] → ADP [cytosol] + H+ [cytosol] + Phosphate [cytosol] + 1,2-dioctadecanoyl-sn-glycerol 3-phosphate [periplasm] | several | - | WP_053821344.1 or WP_053823014.1 | -
Phosphatidate transport via ABC system (n-C18:1, periplasm) | ATP [cytosol] + H2O [cytosol] + 1,2-dioctadec-11-enoyl-sn-glycerol 3-phosphate [cytosol] → ADP [cytosol] + H+ [cytosol] + Phosphate [cytosol] + 1,2-dioctadec-11-enoyl-sn-glycerol 3-phosphate [periplasm] | several | - | WP_053821344.1 or WP_053823014.1 | -
Phosphatidylethanolamine transport via ABC system (n-C12:0, periplasm) | ATP [cytosol] + H2O [cytosol] + Phosphatidylethanolamine (didodecanoyl, n-C12:0) [cytosol] → ADP [cytosol] + H+ [cytosol] + Phosphate [cytosol] + Phosphatidylethanolamine (didodecanoyl, n-C12:0) [periplasm] | several | - | WP_053821344.1 or WP_053823014.1 | -
Phosphatidylethanolamine transport via ABC system (n-C14:0, periplasm) | ATP [cytosol] + H2O [cytosol] + Phosphatidylethanolamine (ditetradecanoyl, n-C14:0) [cytosol] → ADP [cytosol] + H+ [cytosol] + Phosphate [cytosol] + Phosphatidylethanolamine (ditetradecanoyl, n-C14:0) [periplasm] | several | - | WP_053821344.1 or WP_053823014.1 | -
Phosphatidylethanolamine transport via ABC system (n-C14:1, periplasm) | ATP [cytosol] + H2O [cytosol] + Phosphatidylethanolamine (ditetradec-7-enoyl, n-C14:1) [cytosol] → ADP [cytosol] + H+ [cytosol] + Phosphate [cytosol] + Phosphatidylethanolamine (ditetradec-7-enoyl, n-C14:1) [periplasm] | several | - | WP_053821344.1 or WP_053823014.1 | -
Phosphatidylethanolamine transport via ABC system (n-C16:0, periplasm) | ATP [cytosol] + H2O [cytosol] + Phosphatidylethanolamine (dihexadecanoyl, n-C16:0) [cytosol] → ADP [cytosol] + H+ [cytosol] + Phosphate [cytosol] + Phosphatidylethanolamine (dihexadecanoyl, n-C16:0) [periplasm] | several | - | WP_053821344.1 or WP_053823014.1 | -
Phosphatidylethanolamine transport via ABC system (n-C16:1, periplasm) | ATP [cytosol] + H2O [cytosol] + Phosphatidylethanolamine (dihexadec-9enoyl, n-C16:1) [cytosol] → ADP [cytosol] + H+ [cytosol] + Phosphate [cytosol] + Phosphatidylethanolamine (dihexadec-9enoyl, n-C16:1) [periplasm] | several | - | WP_053821344.1 or WP_053823014.1 | -
Phosphatidylethanolamine transport via ABC system (n-C18:0, periplasm) | ATP [cytosol] + H2O [cytosol] + Phosphatidylethanolamine (dioctadecanoyl, n-C18:0) [cytosol] → ADP [cytosol] + H+ [cytosol] + Phosphate [cytosol] + Phosphatidylethanolamine (dioctadecanoyl, n-C18:0) [periplasm] | several | - | WP_053821344.1 or WP_053823014.1 | -
Phosphatidylethanolamine transport via ABC system (n-C18:1, periplasm) | ATP [cytosol] + H2O [cytosol] + Phosphatidylethanolamine (dioctadec-11-enoyl, n-C18:1) [cytosol] → ADP [cytosol] + H+ [cytosol] + Phosphate [cytosol] + Phosphatidylethanolamine (dioctadec-11-enoyl, n-C18:1) [periplasm] | several | - | WP_053821344.1 or WP_053823014.1 | -
Phosphatidylglycerol transport via ABC system (n-C12:0, periplasm) | ATP [cytosol] + H2O [cytosol] + Phosphatidylglycerol (didodecanoyl, n-C12:0) [cytosol] → ADP [cytosol] + H+ [cytosol] + Phosphate [cytosol] + Phosphatidylglycerol (didodecanoyl, n-C12:0) [periplasm] | several | - | WP_053821344.1 or WP_053823014.1 | -
Phosphatidylglycerol transport via ABC system (n-C14:0, periplasm) | ATP [cytosol] + H2O [cytosol] + Phosphatidylglycerol (ditetradecanoyl, n-C14:0) [cytosol] → ADP [cytosol] + H+ [cytosol] + Phosphate [cytosol] + Phosphatidylglycerol (ditetradecanoyl, n-C14:0) [periplasm] | several | - | WP_053821344.1 or WP_053823014.1 | -
Phosphatidylglycerol transport via ABC system (n-C14:1, periplasm) | ATP [cytosol] + H2O [cytosol] + Phosphatidylglycerol (ditetradec-7-enoyl, n-C14:1) [cytosol] → ADP [cytosol] + H+ [cytosol] + Phosphate [cytosol] + Phosphatidylglycerol (ditetradec-7-enoyl, n-C14:1) [periplasm] | several | - | WP_053821344.1 or WP_053823014.1 | -
Phosphatidylglycerol transport via ABC system (n-C16:0, periplasm) | ATP [cytosol] + H2O [cytosol] + Phosphatidylglycerol (dihexadecanoyl, n-C16:0) [cytosol] → ADP [cytosol] + H+ [cytosol] + Phosphate [cytosol] + Phosphatidylglycerol (dihexadecanoyl, n-C16:0) [periplasm] | several | - | WP_053821344.1 or WP_053823014.1 | -
Phosphatidylglycerol transport via ABC system (n-C16:1, periplasm) | ATP [cytosol] + H2O [cytosol] + Phosphatidylglycerol (dihexadec-9-enoyl, n-C16:1) [cytosol] → ADP [cytosol] + H+ [cytosol] + Phosphate [cytosol] + Phosphatidylglycerol (dihexadec-9-enoyl, n-C16:1) [periplasm] | several | - | WP_053821344.1 or WP_053823014.1 | -
Phosphatidylglycerol transport via ABC system (n-C18:0, periplasm) | ATP [cytosol] + H2O [cytosol] + Phosphatidylglycerol (dioctadecanoyl, n-C18:0) [cytosol] → ADP [cytosol] + H+ [cytosol] + Phosphate [cytosol] + Phosphatidylglycerol (dioctadecanoyl, n-C18:0) [periplasm] | several | - | WP_053821344.1 or WP_053823014.1 | -
Phosphatidylglycerol transport via ABC system (n-C18:1, periplasm) | ATP [cytosol] + H2O [cytosol] + Phosphatidylglycerol (dioctadec-11-enoyl, n-C18:1) [cytosol] → ADP [cytosol] + H+ [cytosol] + Phosphate [cytosol] + Phosphatidylglycerol (dioctadec-11-enoyl, n-C18:1) [periplasm] | several | - | WP_053821344.1 or WP_053823014.1 | -
Phosphatidylglycerophosphate transport via ABC system (n-C12:0, periplasm) | ATP [cytosol] + H2O [cytosol] + Phosphatidylglycerophosphate (didodecanoyl, n-C12:0) [cytosol] → ADP [cytosol] + H+ [cytosol] + Phosphate [cytosol] + Phosphatidylglycerophosphate (didodecanoyl, n-C12:0) [periplasm] | several | - | WP_053821344.1 or WP_053823014.1 | -
Phosphatidylglycerophosphate transport via ABC system (n-C14:0, periplasm) | ATP [cytosol] + H2O [cytosol] + Phosphatidylglycerophosphate (ditetradecanoyl, n-C14:0) [cytosol] → ADP [cytosol] + H+ [cytosol] + Phosphate [cytosol] + Phosphatidylglycerophosphate (ditetradecanoyl, n-C14:0) [periplasm] | several | - | WP_053821344.1 or WP_053823014.1 | -
Phosphatidylglycerophosphate transport via ABC system (n-C14:1, periplasm) | ATP [cytosol] + H2O [cytosol] + Phosphatidylglycerophosphate (ditetradec-7-enoyl, n-C14:1) [cytosol] → ADP [cytosol] + H+ [cytosol] + Phosphate [cytosol] + Phosphatidylglycerophosphate (ditetradec-7-enoyl, n-C14:1) [periplasm] | several | - | WP_053821344.1 or WP_053823014.1 | -
Phosphatidylglycerophosphate transport via ABC system (n-C16:0, periplasm) | ATP [cytosol] + H2O [cytosol] + Phosphatidylglycerophosphate (dihexadecanoyl, n-C16:0) [cytosol] → ADP [cytosol] + H+ [cytosol] + Phosphate [cytosol] + Phosphatidylglycerophosphate (dihexadecanoyl, n-C16:0) [periplasm] | several | - | WP_053821344.1 or WP_053823014.1 | -
Phosphatidylglycerophosphate transport via ABC system (n-C16:1, periplasm) | ATP [cytosol] + H2O [cytosol] + Phosphatidylglycerophosphate (dihexadec-9-enoyl, n-C16:1) [cytosol] → ADP [cytosol] + H+ [cytosol] + Phosphate [cytosol] + Phosphatidylglycerophosphate (dihexadec-9-enoyl, n-C16:1) [periplasm] | several | - | WP_053821344.1 or WP_053823014.1 | -
Phosphatidylglycerophosphate transport via ABC system (n-C18:0, periplasm) | ATP [cytosol] + H2O [cytosol] + Phosphatidylglycerophosphate (dioctadecanoyl, n-C18:0) [cytosol] → ADP [cytosol] + H+ [cytosol] + Phosphate [cytosol] + Phosphatidylglycerophosphate (dioctadecanoyl, n-C18:0) [periplasm] | several | - | WP_053821344.1 or WP_053823014.1 | -
Phosphatidylglycerophosphate transport via ABC system (n-C18:1, periplasm) | ATP [cytosol] + H2O [cytosol] + Phosphatidylglycerophosphate (dioctadec-11-enoyl, n-C18:1) [cytosol] → ADP [cytosol] + H+ [cytosol] + Phosphate [cytosol] + Phosphatidylglycerophosphate (dioctadec-11-enoyl, n-C18:1) [periplasm] | several | - | WP_053821344.1 or WP_053823014.1 | -
Protoheme transport via ABC system (periplasm) | ATP [cytosol] + H2O [cytosol] + Protoheme [cytosol] → ADP [cytosol] + H+ [cytosol] + Phosphate [cytosol] + Protoheme [periplasm] | several | 3.6.3.41 | yajC and WP_053822484.1 and WP_053822485.1 | -
L-phenylalanine reversible transport via proton symport (periplasm) | H+ [periplasm] + L-Phenylalanine [periplasm] ⇌ H+ [cytosol] + L-Phenylalanine [cytosol] | several | - | WP_053823787.1 or WP_053824726.1 | -
Phosphate transport in via three Na+ symporter (periplasm) | 3 Sodium [periplasm] + Phosphate [periplasm] → 3 Sodium [cytosol] + Phosphate [cytosol] | several | - | FOB47_RS11940 | -
H+/Propionate symporter (periplasm) | H+ [periplasm] + Propionate (n-C3:0) [periplasm] → H+ [cytosol] + Propionate (n-C3:0) [cytosol] | several | - | WP_053822143.1 | -
Na+/Propionate symporter (periplasm) | Sodium [periplasm] + Propionate (n-C3:0) [periplasm] → Sodium [cytosol] + Propionate (n-C3:0) [cytosol] | several | - | WP_053822143.1 | -
Propanol transport in via proton symport (periplasm) | H+ [periplasm] + 1-Propanol [periplasm] → H+ [cytosol] + 1-Propanol [cytosol] | several | - | - | -
L-proline transport via ABC system (periplasm) | ATP [cytosol] + H2O [cytosol] + L-Proline [periplasm] → ADP [cytosol] + H+ [cytosol] + Phosphate [cytosol] + L-Proline [cytosol] | several | - | (WP_053821368.1 and WP_053821370.1 and WP_053823028.1) or (WP_053821369.1 and WP_053821370.1 and WP_053823028.1) | -
L-proline reversible transport via proton symport (periplasm) | H+ [periplasm] + L-Proline [periplasm] ⇌ H+ [cytosol] + L-Proline [cytosol] | several | - | WP_053822368.1 | -
L-Prolinylglycine (Pro-Gly) transport via ABC system (periplasm) | ATP [cytosol] + H2O [cytosol] + L-Prolinylglycine [periplasm] → ADP [cytosol] + H+ [cytosol] + Phosphate [cytosol] + L-Prolinylglycine [cytosol] | several | - | (WP_053820830.1 and WP_053820832.1 and WP_053822580.1 and FOB47_RS23255 and WP_053823535.1) or (WP_053820832.1 and WP_053822580.1 and FOB47_RS23255 and WP_053823535.1 and WP_053824551.1) | -
Putrescine transport via ABC system (periplasm) | ATP [cytosol] + H2O [cytosol] + Putrescine [periplasm] → ADP [cytosol] + H+ [cytosol] + Phosphate [cytosol] + Putrescine [cytosol] | several | 3.6.3.31 | WP_053824187.1 | -
Pyruvate reversible transport via proton symport (periplasm) | H+ [periplasm] + Pyruvate [periplasm] ⇌ H+ [cytosol] + Pyruvate [cytosol] | several | - | WP_053822143.1 | -
Pyruvate transport via sodium symport | Sodium [periplasm] + Pyruvate [periplasm] → Sodium [cytosol] + Pyruvate [cytosol] | several | - | WP_053822143.1 | -
Salmochelin S4 transport via ABC system periplasm | ATP [cytosol] + H2O [cytosol] + Salmochelin-S4 [cytosol] → ADP [cytosol] + H+ [cytosol] + Phosphate [cytosol] + Salmochelin-S4 [periplasm] | several | - | WP_053823913.1 | -
Shikimate transport in via proton symport (periplasm) | H+ [periplasm] + Shikimate [periplasm] → H+ [cytosol] + Shikimate [cytosol] | several | - | WP_053822717.1 or WP_053823327.1 | -
Succinate transport via proton symport (2 H) (periplasm) | 2 H+ [periplasm] + Succinate [periplasm] → 2 H+ [cytosol] + Succinate [cytosol] | several | - | FOB47_RS24630 or WP_053823750.1 | -
Sulfoacetate transport via ABC system (periplasm) | ATP [cytosol] + H2O [cytosol] + Sulfoacetate [periplasm] → ADP [cytosol] + H+ [cytosol] + Phosphate [cytosol] + Sulfoacetate [cytosol] | several | - | (WP_053822070.1 and WP_053822429.1 and FOB47_RS06040) or (WP_053823741.1 and WP_053823751.1 and WP_082371762.1) or (WP_053823751.1 and FOB47_RS06040 and WP_082371762.1) | -
Taurine transport via ABC system (periplasm) | ATP [cytosol] + H2O [cytosol] + Taurine [periplasm] → ADP [cytosol] + H+ [cytosol] + Phosphate [cytosol] + Taurine [cytosol] | several | 3.6.3.36 | (FOB47_RS12295 and WP_053823855.1 and FOB47_RS03490) or (FOB47_RS19045 and WP_053823855.1 and FOB47_RS03490) or (WP_053822070.1 and WP_053822429.1 and FOB47_RS06040) or (WP_053822430.1 and WP_053823855.1 and FOB47_RS03490) or (FOB47_RS06040 and WP_053824045.1 and WP_082371762.1) or (FOB47_RS03490 and WP_053824192.1 and FOB47_RS03495) | -
L-tryptophan reversible transport via proton symport (periplasm) | H+ [periplasm] + L-Tryptophan [periplasm] ⇌ H+ [cytosol] + L-Tryptophan [cytosol] | several | - | WP_053823787.1 | -
L-tyrosine reversible transport via proton symport (periplasm) | H+ [periplasm] + L-Tyrosine [periplasm] ⇌ H+ [cytosol] + L-Tyrosine [cytosol] | several | - | WP_053823787.1 or WP_053824726.1 | -
UHBZ1t LPAREN pp RPAREN | H+ [periplasm] + 4-Hydroxybenzoate [periplasm] ⇌ 4-Hydroxybenzoate [cytosol] + H+ [cytosol] | several | - | WP_053822825.1 | -
Uracil transport in via proton symport (periplasm) | H+ [periplasm] + Uracil [periplasm] → H+ [cytosol] + Uracil [cytosol] | several | - | FOB47_RS14095 | -
L-valine transport via ABC system (periplasm) | ATP [cytosol] + H2O [cytosol] + L-Valine [periplasm] → ADP [cytosol] + H+ [cytosol] + Phosphate [cytosol] + L-Valine [cytosol] | several | - | (WP_006576578.1 and WP_006576581.1 and WP_053821892.1 and WP_053823349.1 and WP_053823350.1) or (WP_006576578.1 and WP_006576581.1 and FOB47_RS09835 and WP_053823349.1 and WP_053823350.1) or (WP_006576578.1 and WP_006576581.1 and WP_053823349.1 and WP_053823350.1 and FOB47_RS09520) or (FOB47_RS11465 and FOB47_RS24935 and WP_053822849.1 and WP_053823191.1 and WP_053824066.1) | -
Zinc transport out via antiport (periplasm) | Zinc [cytosol] + H+ [periplasm] + Potassium [periplasm] → H+ [cytosol] + Potassium [cytosol] + Zinc [periplasm] | several | - | czcC and czcB and WP_053821797.1 and WP_053824348.1 | -
L-arabinose transport via proton symport (periplasm) | L-Arabinose [periplasm] + H+ [periplasm] ⇌ L-Arabinose [cytosol] + H+ [cytosol] | several | - | WP_082371441.1 | -
L-arabinose transport via proton antiport (periplasm) | L-Arabinose [cytosol] + H+ [periplasm] → H+ [cytosol] + L-Arabinose [periplasm] | several | - | WP_082371763.1 | -
L-arginine transport via ABC system (periplasm) | ATP [cytosol] + H2O [cytosol] + L-Arginine [periplasm] → ADP [cytosol] + L-Arginine [cytosol] + H+ [cytosol] + Phosphate [cytosol] | several | 3.6.3.21 | WP_053823794.1 and WP_053824598.1 | -
L-arginine transport out via proton antiport (cytoplasm to periplasm) | L-Arginine [cytosol] + H+ [periplasm] → H+ [cytosol] + L-Arginine [periplasm] | several | - | WP_082371408.1 | -
Arsenate reversible transport via symport (periplasm) | H+ [periplasm] + Arsenate [periplasm] ⇌ Arsenate [cytosol] + H+ [cytosol] | several | - | FOB47_RS16010 | -
Arsenate transporter via sodium antiport (periplasm) | Arsenate [cytosol] + Sodium [periplasm] → Sodium [cytosol] + Arsenate [periplasm] | several | - | WP_053821725.1 | -
L-cysteine uptake via ABC system (periplasm) | ATP [cytosol] + H2O [cytosol] + L-Cysteine [periplasm] → ADP [cytosol] + L-Cysteine [cytosol] + H+ [cytosol] + Phosphate [cytosol] | several | 3.6.3.21 | FOB47_RS13645 and WP_053821267.1 and WP_053824598.1 | -
L-cysteine export via facilitated transport | L-Cysteine [cytosol] → L-Cysteine [periplasm] | several | - | WP_053822551.1 or WP_082371491.1 | -
D-arabinose transport via proton symport (periplasm) | H+ [periplasm] + D Arabinose [periplasm] → H+ [cytosol] + D Arabinose [cytosol] | several | - | WP_082371441.1 | -
D-arabinose transport via proton antiport (periplasm) | H+ [periplasm] + D Arabinose [cytosol] → H+ [cytosol] + D Arabinose [periplasm] | several | - | WP_053823819.1 or WP_082371763.1 | -
Iron (II) transport via ABC system (GTP) (periplasm) | GTP [cytosol] + H2O [cytosol] + Fe2+ [periplasm] → Fe2+ [cytosol] + GDP [cytosol] + H+ [cytosol] + Phosphate [cytosol] | several | - | era | -
Iron(II) transport out via antiport (periplasm) | Fe2+ [cytosol] + H+ [periplasm] + Potassium [periplasm] → H+ [cytosol] + Potassium [cytosol] + Fe2+ [periplasm] | several | - | czcC and czcB and WP_053821797.1 and WP_053824348.1 | -
Indole transport via proton symport, irreversible (periplasm) | H+ [cytosol] + Indole [cytosol] → H+ [periplasm] + Indole [periplasm] | several | - | FOB47_RS25760 or (FOB47_RS02200 and WP_082371800.1) or (FOB47_RS25760 and WP_082371800.1) or (WP_053821193.1 and FOB47_RS25760 and WP_082371800.1) | -
Indole transport via proton symport, reversible (periplasm) | H+ [periplasm] + Indole [periplasm] ⇌ H+ [cytosol] + Indole [cytosol] | several | - | - | -
Lactose transport via proton aniport (periplasm) | Lactose [cytosol] + H+ [periplasm] → H+ [cytosol] + Lactose [periplasm] | several | - | WP_082371763.1 | -
Lactose transport via proton symport (periplasm) | H+ [periplasm] + Lactose [periplasm] ⇌ H+ [cytosol] + Lactose [cytosol] | several | - | - | -
L-lysine transport via ABC system (periplasm) | ATP [cytosol] + H2O [cytosol] + L-Lysine [periplasm] → ADP [cytosol] + H+ [cytosol] + L-Lysine [cytosol] + Phosphate [cytosol] | several | 3.6.3.21 | WP_053823794.1 and WP_053824598.1 | -
L-lysine transport out via proton antiport (cytoplasm to periplasm) | L-Lysine [cytosol] + H+ [periplasm] → H+ [cytosol] + L-Lysine [periplasm] | several | - | WP_053823677.1 or WP_082371408.1 | -
L-lysine transport in via proton symport (periplasm) | H+ [periplasm] + L-Lysine [periplasm] → H+ [cytosol] + L-Lysine [cytosol] | several | - | WP_053824734.1 | -
Melibiose transport in via symport (periplasm) | H+ [periplasm] + Melibiose [periplasm] → H+ [cytosol] + Melibiose [cytosol] | several | - | - | -
Melibiose transport in via antiport (periplasm) | Melibiose [cytosol] + H+ [periplasm] → H+ [cytosol] + Melibiose [periplasm] | several | - | WP_082371763.1 | -
L-threonine transport via ABC system (periplasm) | ATP [cytosol] + H2O [cytosol] + L-Threonine [periplasm] → ADP [cytosol] + H+ [cytosol] + Phosphate [cytosol] + L-Threonine [cytosol] | several | - | (WP_006576578.1 and WP_006576581.1 and WP_053821892.1 and WP_053823349.1 and WP_053823350.1) or (WP_006576578.1 and WP_006576581.1 and FOB47_RS09835 and WP_053823349.1 and WP_053823350.1) or (WP_006576578.1 and WP_006576581.1 and WP_053823349.1 and WP_053823350.1 and FOB47_RS09520) | -
L-threonine efflux transport via proton antiport (periplasm) | L-Threonine [cytosol] + H+ [periplasm] → H+ [cytosol] + L-Threonine [periplasm] | several | - | WP_053821688.1 or WP_053824247.1 | -

Subsystem: Transport, Inner Membrane